L-lysine biosynthesis via DAP pathway in Calidifontibacillus erzurumensis

Class: Amino-acid biosynthesis. Proteins placed by automatic annotation (unreviewed entries).

Sub-pathway: (S)-tetrahydrodipicolinate from L-aspartate
Step 1 of 4: aspartate kinase (EC 2.7.2.4). Genes: HR057_01340 (A0A8J8GEI2), dapG (HR057_05030, A0A8J8KAR4)
  L-aspartate + ATP = 4-phospho-L-aspartate + ADP [RHEA:23776]
Step 2 of 4: aspartate-semialdehyde dehydrogenase (EC 1.2.1.11). Genes: asd (HR057_05035, A0A8J8KDW1)
  L-aspartate 4-semialdehyde + phosphate + NADP(+) = 4-phospho-L-aspartate + NADPH + H(+) [RHEA:24284]
Step 3 of 4: 4-hydroxy-tetrahydrodipicolinate synthase (EC 4.3.3.7). Genes: dapA (HR057_03710, A0A8J8K7L1), hpaI (HR057_02280, A0A8J8KB09), dapA (HR057_05025, A0A8J8KBJ7)
  L-aspartate 4-semialdehyde + pyruvate = (2S,4S)-4-hydroxy-2,3,4,5-tetrahydrodipicolinate + H2O + H(+) [RHEA:34171]
Step 4 of 4: 4-hydroxy-tetrahydrodipicolinate reductase (EC 1.17.1.8). Genes: dapB (HR057_10955, A0A8J8GFB1)
  (S)-2,3,4,5-tetrahydrodipicolinate + NADP(+) + H2O = (2S,4S)-4-hydroxy-2,3,4,5-tetrahydrodipicolinate + NADPH + H(+) [RHEA:35331]
  (S)-2,3,4,5-tetrahydrodipicolinate + NAD(+) + H2O = (2S,4S)-4-hydroxy-2,3,4,5-tetrahydrodipicolinate + NADH + H(+) [RHEA:35323]

Sub-pathway: DL-2,6-diaminopimelate from (S)-tetrahydrodipicolinate
Step 1 of 1: diaminopimelate dehydrogenase (EC 1.4.1.16). Genes: HR057_13770 (A0A8J8GI77)
  meso-2,6-diaminopimelate + NADP(+) + H2O = (S)-2-amino-6-oxoheptanedioate + NH4(+) + NADPH + H(+) [RHEA:13561]

Sub-pathway: DL-2,6-diaminopimelate from LL-2,6-diaminopimelate
Step 1 of 1: diaminopimelate epimerase (EC 5.1.1.7). Genes: dapF (HR057_14325, A0A8J8KCD0)
  (2S,6S)-2,6-diaminopimelate = meso-2,6-diaminopimelate [RHEA:15393]

Sub-pathway: L-lysine from DL-2,6-diaminopimelate
Step 1 of 1: diaminopimelate decarboxylase (EC 4.1.1.20). Genes: lysA (HR057_01630, A0A8J8GBE7)
  meso-2,6-diaminopimelate + H(+) = L-lysine + CO2 [RHEA:15101]
